DNA replication in Spiroplasma gladiatoris

Class: Genetic information processing. Proteins placed by automatic annotation (unreviewed entries).

Member: ribonucleoside-diphosphate reductase (EC 1.17.4.1). Genes: nrdE (SGLAD_v1c09750, A0A4P7AI78), nrdF (SGLAD_v1c09770, A0A4P7AKJ8)
  a 2'-deoxyribonucleoside 5'-diphosphate + [thioredoxin]-disulfide + H2O = a ribonucleoside 5'-diphosphate + [thioredoxin]-dithiol [RHEA:23252]
